AGORA2 Bacteroides gallinarum DSM 18171 JCM 13658: Transport, periplasmatic (part 3 of 3)
Organism: Bacteroides gallinarum DSM 18171 JCM 13658
537 reactions.

- H+ [periplasm] + Sodium [cytosol] <-> H+ [cytosol] + Sodium [periplasm]. Sodium Proton Antiporter (H:Na Is 1:1), periplasmatic, no gene assigned.
- Ammonium [periplasm] <-> Ammonium [cytosol]. Transport of Ammonium ion, periplasmatic, no gene assigned.
- Ammonium [extracellular space] <-> Ammonium [periplasm]. Ammonium diffusion extracellular to periplasm, no gene assigned.
- Nisoldipine (M5) Glucuronide [extracellular space] <-> Nisoldipine (M5) Glucuronide [periplasm]. Nisoldipine (M5) Glucuronide diffusion extracellular to periplasm, no gene assigned.
- Nisoldipine (M5) [extracellular space] <-> Nisoldipine (M5) [periplasm]. Nisoldipine (M5) diffusion extracellular to periplasm, no gene assigned.
- Norverapamil Glucuronide [extracellular space] <-> Norverapamil Glucuronide [periplasm]. Norverapamil Glucuronide diffusion extracellular to periplasm, no gene assigned.
- Norverapamil [extracellular space] <-> Norverapamil [periplasm]. Norverapamil diffusion extracellular to periplasm, no gene assigned.
- N-Hydroxylated Phenacetin Glucuronide [extracellular space] <-> N-Hydroxylated Phenacetin Glucuronide [periplasm]. N-Hydroxylated Phenacetin Glucuronide diffusion extracellular to periplasm, no gene assigned.
- N-Hydroxylated Phenacetin [extracellular space] <-> N-Hydroxylated Phenacetin [periplasm]. N-Hydroxylated Phenacetin diffusion extracellular to periplasm, no gene assigned.
- O2 [periplasm] -> O2 [cytosol]. O2 transport in via diffusion, periplasmatic, no gene assigned.
- O2 [extracellular space] <-> O2 [periplasm]. O2 diffusion extracellular to periplasm, no gene assigned.
- O-Desmethylepigalantamine Glucuronide [extracellular space] <-> O-Desmethylepigalantamine Glucuronide [periplasm]. O-Desmethylepigalantamine Glucuronide diffusion extracellular to periplasm, no gene assigned.
- O-Desmethylepigalantamine [extracellular space] <-> O-Desmethylepigalantamine [periplasm]. O-Desmethylepigalantamine diffusion extracellular to periplasm, no gene assigned.
- O-Desmethylgalantamine Glucuronide [extracellular space] <-> O-Desmethylgalantamine Glucuronide [periplasm]. O-Desmethylgalantamine Glucuronide diffusion extracellular to periplasm, no gene assigned.
- O-Desmethylgalantamine [extracellular space] <-> O-Desmethylgalantamine [periplasm]. O-Desmethylgalantamine diffusion extracellular to periplasm, no gene assigned.
- Etravarine Monohydroxylated Glucuronide (M7) [extracellular space] <-> Etravarine Monohydroxylated Glucuronide (M7) [periplasm]. Etravarine Monohydroxylated Glucuronide (M7) diffusion extracellular to periplasm, no gene assigned.
- Etravarine Monohydroxylated (M1, M2, M3) [extracellular space] <-> Etravarine Monohydroxylated (M1, M2, M3) [periplasm]. Etravarine Monohydroxylated (M1, M2, M3) diffusion extracellular to periplasm, no gene assigned.
- Phenobarbital O-Glucuronide [extracellular space] <-> Phenobarbital O-Glucuronide [periplasm]. Phenobarbital O-Glucuronide diffusion extracellular to periplasm, no gene assigned.
- P-Hydroxyphenobarbital [extracellular space] <-> P-Hydroxyphenobarbital [periplasm]. P-Hydroxyphenobarbital diffusion extracellular to periplasm, no gene assigned.
- Lead [extracellular space] <-> Lead [periplasm]. Lead diffusion extracellular to periplasm, no gene assigned.
- ATP [cytosol] + H2O [cytosol] + Lead [cytosol] -> ADP [cytosol] + H+ [cytosol] + Lead [periplasm] + phosphate [cytosol]. Lead (Pb+2) ABC transporter, periplasmatic, no gene assigned.
- Protoheme [extracellular space] <-> Protoheme [periplasm]. Protoheme diffusion extracellular to periplasm, no gene assigned.
- ATP [cytosol] + H2O [cytosol] + Protoheme [periplasm] -> ADP [cytosol] + H+ [cytosol] + Protoheme [cytosol] + phosphate [cytosol]. Heme transport via ABC system, periplasmatic, no gene assigned.
- L-phenylalanine [extracellular space] <-> L-phenylalanine [periplasm]. L-phenylalanine diffusion extracellular to periplasm, no gene assigned.
- H+ [periplasm] + L-phenylalanine [periplasm] <-> H+ [cytosol] + L-phenylalanine [cytosol]. L-phenylalanine reversible transport via proton symport, periplasmatic, no gene assigned.
- 3-(3-Hydroxyphenyl)Propionate Glucuronide [extracellular space] <-> 3-(3-Hydroxyphenyl)Propionate Glucuronide [periplasm]. 3-(3-Hydroxyphenyl)Propionate Glucuronide diffusion extracellular to periplasm, no gene assigned.
- p-hydroxyphenylpropionic acid [extracellular space] <-> p-hydroxyphenylpropionic acid [periplasm]. p-hydroxyphenylpropionic acid diffusion extracellular to periplasm, no gene assigned.
- Phenacetin Glucuronide [extracellular space] <-> Phenacetin Glucuronide [periplasm]. Phenacetin Glucuronide diffusion extracellular to periplasm, no gene assigned.
- H+ [periplasm] + phosphate [periplasm] <-> H+ [cytosol] + phosphate [cytosol]. Transport of Orthophosphate, periplasmatic, no gene assigned.
- phosphate [extracellular space] <-> phosphate [periplasm]. hydrogenphosphate diffusion extracellular to periplasm, no gene assigned.
- (R)-Pantothenate [extracellular space] <-> (R)-Pantothenate [periplasm]. (R)-Pantothenate diffusion extracellular to periplasm, no gene assigned.
- ATP [cytosol] + H2O [cytosol] + (R)-Pantothenate [periplasm] -> ADP [cytosol] + H+ [cytosol] + phosphate [cytosol] + (R)-Pantothenate [cytosol]. Pantothenate transport via ECF transporter, periplasmatic, no gene assigned.
- H+ [cytosol] + Propionate [cytosol] <-> H+ [periplasm] + Propionate [periplasm]. Propionate transport via proton symport reversible, periplasmatic, no gene assigned.
- Propionate [extracellular space] <-> Propionate [periplasm]. propionate diffusion extracellular to periplasm, no gene assigned.
- H+ [cytosol] + Diphosphate [cytosol] -> H+ [periplasm] + Diphosphate [periplasm]. Diphosphate export via proton symport, periplasmatic, no gene assigned.
- Diphosphate [extracellular space] <-> Diphosphate [periplasm]. Diphosphate diffusion extracellular to periplasm, no gene assigned.
- Probenecid Acyl Beta-D-Glucuronide [extracellular space] <-> Probenecid Acyl Beta-D-Glucuronide [periplasm]. Probenecid Acyl Beta-D-Glucuronide diffusion extracellular to periplasm, no gene assigned.
- Probenecid [extracellular space] <-> Probenecid [periplasm]. Probenecid diffusion extracellular to periplasm, no gene assigned.
- Prontosil Glucuronide [extracellular space] <-> Prontosil Glucuronide [periplasm]. Prontosil Glucuronide diffusion extracellular to periplasm, no gene assigned.
- Prontosil [extracellular space] <-> Prontosil [periplasm]. Prontosil diffusion extracellular to periplasm, no gene assigned.
- Propranolol Glucuronide [extracellular space] <-> Propranolol Glucuronide [periplasm]. Propranolol Glucuronide diffusion extracellular to periplasm, no gene assigned.
- Propranolol [extracellular space] <-> Propranolol [periplasm]. Propranolol diffusion extracellular to periplasm, no gene assigned.
- Paroxetine Mii Glucuronide [extracellular space] <-> Paroxetine Mii Glucuronide [periplasm]. Paroxetine Mii Glucuronide diffusion extracellular to periplasm, no gene assigned.
- Paroxetine Mii [extracellular space] <-> Paroxetine Mii [periplasm]. Paroxetine Mii diffusion extracellular to periplasm, no gene assigned.
- Paroxetine Mi Glucuronide [extracellular space] <-> Paroxetine Mi Glucuronide [periplasm]. Paroxetine Mi Glucuronide diffusion extracellular to periplasm, no gene assigned.
- Paroxetine Mi [extracellular space] <-> Paroxetine Mi [periplasm]. Paroxetine Mi diffusion extracellular to periplasm, no gene assigned.
- Putrescine [extracellular space] <-> Putrescine [periplasm]. Putrescine diffusion extracellular to periplasm, no gene assigned.
- ATP [cytosol] + H2O [cytosol] + Putrescine [periplasm] -> ADP [cytosol] + H+ [cytosol] + phosphate [cytosol] + Putrescine [cytosol]. Putrescine-ABC transport, periplasmatic (EC 3.6.3.31), no gene assigned.
- pitavastatin-glucuronide [extracellular space] <-> pitavastatin-glucuronide [periplasm]. pitavastatin-glucuronide diffusion extracellular to periplasm, no gene assigned.
- pitavastatin [extracellular space] <-> pitavastatin [periplasm]. pitavastatin diffusion extracellular to periplasm, no gene assigned.
- pravastatin glucuronide [extracellular space] <-> pravastatin glucuronide [periplasm]. pravastatin glucuronide diffusion extracellular to periplasm, no gene assigned.
- pravastatin [extracellular space] <-> pravastatin [periplasm]. pravastatin diffusion extracellular to periplasm, no gene assigned.
- Lactam N-Glucuronide Of R406 [extracellular space] <-> Lactam N-Glucuronide Of R406 [periplasm]. Lactam N-Glucuronide Of R406 diffusion extracellular to periplasm, no gene assigned.
- R406 [extracellular space] <-> R406 [periplasm]. R406 diffusion extracellular to periplasm, no gene assigned.
- Glucuronide R529 [extracellular space] <-> Glucuronide R529 [periplasm]. Glucuronide R529 diffusion extracellular to periplasm, no gene assigned.
- R529 [extracellular space] <-> R529 [periplasm]. R529 diffusion extracellular to periplasm, no gene assigned.
- R788 (Fostamatinib) [extracellular space] <-> R788 (Fostamatinib) [periplasm]. R788 (Fostamatinib) diffusion extracellular to periplasm, no gene assigned.
- Raffinose [extracellular space] <-> Raffinose [periplasm]. Raffinose diffusion extracellular to periplasm, no gene assigned.
- ATP [cytosol] + H2O [cytosol] + Raffinose [periplasm] -> ADP [cytosol] + H+ [cytosol] + phosphate [cytosol] + Raffinose [cytosol]. raffinose transport via ABC system (import), periplasmatic, no gene assigned.
- regorafenib-N-ß-glucuronide [extracellular space] <-> regorafenib-N-ß-glucuronide [periplasm]. regorafenib-N-?î?Ö-glucuronide diffusion extracellular to periplasm, no gene assigned.
- Regorafenib [extracellular space] <-> Regorafenib [periplasm]. Regorafenib diffusion extracellular to periplasm, no gene assigned.
- Repaglinide Acyl-Beta-D-Glucuronide [extracellular space] <-> Repaglinide Acyl-Beta-D-Glucuronide [periplasm]. Repaglinide Acyl-Beta-D-Glucuronide diffusion extracellular to periplasm, no gene assigned.
- Repaglinide [extracellular space] <-> Repaglinide [periplasm]. Repaglinide diffusion extracellular to periplasm, no gene assigned.
- Riboflavin [extracellular space] <-> Riboflavin [periplasm]. Riboflavin diffusion extracellular to periplasm, no gene assigned.
- H+ [periplasm] + Riboflavin [periplasm] <-> H+ [cytosol] + Riboflavin [cytosol]. riboflavin transport in via proton symport reversible, periplasmatic, no gene assigned.
- L-Rhamnose [extracellular space] <-> L-Rhamnose [periplasm]. L-Rhamnose diffusion extracellular to periplasm, no gene assigned.
- H+ [periplasm] + L-Rhamnose [periplasm] <-> H+ [cytosol] + L-Rhamnose [cytosol]. L-rhamnose transport via proton symport, periplasmatic, no gene assigned.
- SKF 104557 Carbamyl Glucuronide [extracellular space] <-> SKF 104557 Carbamyl Glucuronide [periplasm]. SKF 104557 Carbamyl Glucuronide diffusion extracellular to periplasm, no gene assigned.
- SKF 104557 (N-Despropyl Ropinirole) [extracellular space] <-> SKF 104557 (N-Despropyl Ropinirole) [periplasm]. SKF 104557  (N-Despropyl Ropinirole) diffusion extracellular to periplasm, no gene assigned.
- SKF 96990 Glucuronide [extracellular space] <-> SKF 96990 Glucuronide [periplasm]. SKF 96990 Glucuronide diffusion extracellular to periplasm, no gene assigned.
- SKF 96990 [extracellular space] <-> SKF 96990 [periplasm]. SKF 96990 diffusion extracellular to periplasm, no gene assigned.
- SKF 89124 Glucuronide [extracellular space] <-> SKF 89124 Glucuronide [periplasm]. SKF 89124 Glucuronide diffusion extracellular to periplasm, no gene assigned.
- Hydroxy Ropinirole [extracellular space] <-> Hydroxy Ropinirole [periplasm]. Hydroxy Ropinirole diffusion extracellular to periplasm, no gene assigned.
- rosuvastatin-glucuronide [extracellular space] <-> rosuvastatin-glucuronide [periplasm]. rosuvastatin-glucuronide diffusion extracellular to periplasm, no gene assigned.
- rosuvastatin [extracellular space] <-> rosuvastatin [periplasm]. rosuvastatin diffusion extracellular to periplasm, no gene assigned.
- R-6-Hydroxywarfarin Glucuronate [extracellular space] <-> R-6-Hydroxywarfarin Glucuronate [periplasm]. R-6-Hydroxywarfarin Glucuronate diffusion extracellular to periplasm, no gene assigned.
- R-6-Hydroxywarfarin [extracellular space] <-> R-6-Hydroxywarfarin [periplasm]. R-6-Hydroxywarfarin diffusion extracellular to periplasm, no gene assigned.
- R-7-Hydroxy Warfarin Glucuronate [extracellular space] <-> R-7-Hydroxy Warfarin Glucuronate [periplasm]. R-7-Hydroxy Warfarin Glucuronate diffusion extracellular to periplasm, no gene assigned.
- R-7-Hydroxywarfarin [extracellular space] <-> R-7-Hydroxywarfarin [periplasm]. R-7-Hydroxywarfarin diffusion extracellular to periplasm, no gene assigned.
- R-8-Hydroxywarfarin Glucuronate [extracellular space] <-> R-8-Hydroxywarfarin Glucuronate [periplasm]. R-8-Hydroxywarfarin Glucuronate diffusion extracellular to periplasm, no gene assigned.
- R-8-Hydroxywarfarin [extracellular space] <-> R-8-Hydroxywarfarin [periplasm]. R-8-Hydroxywarfarin diffusion extracellular to periplasm, no gene assigned.
- Sb-611855 (Intermediate Of M3) [extracellular space] <-> Sb-611855 (Intermediate Of M3) [periplasm]. Sb-611855 (Intermediate Of M3) diffusion extracellular to periplasm, no gene assigned.
- Sb_Y (Intermediate Of M4) [extracellular space] <-> Sb_Y (Intermediate Of M4) [periplasm]. Sb_Y (Intermediate Of M4) diffusion extracellular to periplasm, no gene assigned.
- SCH 488128 [extracellular space] <-> SCH 488128 [periplasm]. SCH 488128 diffusion extracellular to periplasm, no gene assigned.
- SCH 57871 Glucuronide [extracellular space] <-> SCH 57871 Glucuronide [periplasm]. SCH 57871 Glucuronide diffusion extracellular to periplasm, no gene assigned.
- SCH 57871 [extracellular space] <-> SCH 57871 [periplasm]. SCH 57871 diffusion extracellular to periplasm, no gene assigned.
- L-serine [extracellular space] <-> L-serine [periplasm]. L-serine diffusion extracellular to periplasm, no gene assigned.
- H+ [periplasm] + L-serine [periplasm] <-> H+ [cytosol] + L-serine [cytosol]. L-serine reversible transport via proton symport, periplasmatic, no gene assigned.
- Nw 1689 Acyl Glucuronide [extracellular space] <-> Nw 1689 Acyl Glucuronide [periplasm]. Nw 1689 Acyl Glucuronide diffusion extracellular to periplasm, no gene assigned.
- Nw 1689 (N-Dealkylated Safinamide) [extracellular space] <-> Nw 1689 (N-Dealkylated Safinamide) [periplasm]. Nw 1689 (N-Dealkylated Safinamide) diffusion extracellular to periplasm, no gene assigned.
- Sulfathiazole Glucuronide [extracellular space] <-> Sulfathiazole Glucuronide [periplasm]. Sulfathiazole Glucuronide diffusion extracellular to periplasm, no gene assigned.
- Sulfathiazole [extracellular space] <-> Sulfathiazole [periplasm]. Sulfathiazole diffusion extracellular to periplasm, no gene assigned.
- Siroheme [extracellular space] <-> Siroheme [periplasm]. Siroheme diffusion extracellular to periplasm, no gene assigned.
- ATP [cytosol] + H2O [cytosol] + Siroheme [periplasm] -> ADP [cytosol] + H+ [cytosol] + phosphate [cytosol] + Siroheme [cytosol]. Siroheme transport via ABC system, periplasmatic, no gene assigned.
- simvastatin-acyl-glucuronide [extracellular space] <-> simvastatin-acyl-glucuronide [periplasm]. simvastatin-acyl-glucuronide diffusion extracellular to periplasm, no gene assigned.
- 2-Sulfamoylacetylphenol Glucuronide [extracellular space] <-> 2-Sulfamoylacetylphenol Glucuronide [periplasm]. 2-Sulfamoylacetylphenol Glucuronide diffusion extracellular to periplasm, no gene assigned.
- 2-Sulfamoylacetylphenol [extracellular space] <-> 2-Sulfamoylacetylphenol [periplasm]. 2-Sulfamoylacetylphenol diffusion extracellular to periplasm, no gene assigned.
- simvastatin dihydroxy acid form [extracellular space] <-> simvastatin dihydroxy acid form [periplasm]. simvastatin dihydroxy acid form diffusion extracellular to periplasm, no gene assigned.
- SN38 glucuronide [extracellular space] <-> SN38 glucuronide [periplasm]. SN38 glucuronide diffusion extracellular to periplasm, no gene assigned.
- SN-38 [extracellular space] <-> SN-38 [periplasm]. SN-38 diffusion extracellular to periplasm, no gene assigned.
- sulfate [extracellular space] <-> sulfate [periplasm]. sulfate diffusion extracellular to periplasm, no gene assigned.
- H+ [periplasm] + sulfate [periplasm] <-> H+ [cytosol] + sulfate [cytosol]. sulfate transport in via proton symport, periplasmatic, no gene assigned.
- Spermidine [extracellular space] <-> Spermidine [periplasm]. Spermidine diffusion extracellular to periplasm, no gene assigned.
- ATP [cytosol] + H2O [cytosol] + Spermidine [periplasm] -> ADP [cytosol] + H+ [cytosol] + phosphate [cytosol] + Spermidine [cytosol]. spermidine transport via ABC system, periplasmatic (EC 3.6.3.31), no gene assigned.
- Sulfinpyrazone Glucuronide [extracellular space] <-> Sulfinpyrazone Glucuronide [periplasm]. Sulfinpyrazone Glucuronide diffusion extracellular to periplasm, no gene assigned.
- Sulfinpyrazone Sulfone Glucuronide [extracellular space] <-> Sulfinpyrazone Sulfone Glucuronide [periplasm]. Sulfinpyrazone Sulfone Glucuronide diffusion extracellular to periplasm, no gene assigned.
- Sulfinpyrazone Sulfone [extracellular space] <-> Sulfinpyrazone Sulfone [periplasm]. Sulfinpyrazone Sulfone diffusion extracellular to periplasm, no gene assigned.
- Sulfinpyrazone [extracellular space] <-> Sulfinpyrazone [periplasm]. Sulfinpyrazone diffusion extracellular to periplasm, no gene assigned.
- Sorivudine [extracellular space] <-> Sorivudine [periplasm]. Sorivudine diffusion extracellular to periplasm, no gene assigned.
- H+ [periplasm] + Sorivudine [periplasm] -> H+ [cytosol] + Sorivudine [cytosol]. Sorivudine transport in via proton symport, periplasmatic, no gene assigned.
- Sitagliptin M3 (Ether Glucuronide Conjugate Of A Hydroxylated Derivative) [extracellular space] <-> Sitagliptin M3 (Ether Glucuronide Conjugate Of A Hydroxylated Derivative) [periplasm]. Sitagliptin M3 (Ether Glucuronide Conjugate Of A Hydroxylated Derivative) diffusion extracellular to periplasm, no gene assigned.
- Sitagliptin M4 (N-Carbomyl Glucuronide Conjugate) [extracellular space] <-> Sitagliptin M4 (N-Carbomyl Glucuronide Conjugate) [periplasm]. Sitagliptin M4 (N-Carbomyl Glucuronide Conjugate) diffusion extracellular to periplasm, no gene assigned.
- Sitagliptin [extracellular space] <-> Sitagliptin [periplasm]. Sitagliptin diffusion extracellular to periplasm, no gene assigned.
- Succinate [extracellular space] <-> Succinate [periplasm]. Succinate diffusion extracellular to periplasm, no gene assigned.
- H+ [periplasm] + Succinate [periplasm] <-> H+ [cytosol] + Succinate [cytosol]. succinate transport via proton symport, periplasmatic, no gene assigned.
- Sucrose [extracellular space] <-> Sucrose [periplasm]. Sucrose diffusion extracellular to periplasm, no gene assigned.
- H+ [periplasm] + Sucrose [periplasm] -> H+ [cytosol] + Sucrose [cytosol]. sucrose transport in via proton symport, periplasmatic, no gene assigned.
- S-4-Hydroxywarfarin Glucuronate [extracellular space] <-> S-4-Hydroxywarfarin Glucuronate [periplasm]. S-4-Hydroxywarfarin Glucuronate diffusion extracellular to periplasm, no gene assigned.
- S-4-Hydroxywarfarin [extracellular space] <-> S-4-Hydroxywarfarin [periplasm]. S-4-Hydroxywarfarin diffusion extracellular to periplasm, no gene assigned.
- S-6-Hydroxywarfarin Glucuronate [extracellular space] <-> S-6-Hydroxywarfarin Glucuronate [periplasm]. S-6-Hydroxywarfarin Glucuronate diffusion extracellular to periplasm, no gene assigned.
- S-6-Hydroxywarfarin [extracellular space] <-> S-6-Hydroxywarfarin [periplasm]. S-6-Hydroxywarfarin diffusion extracellular to periplasm, no gene assigned.
- N-(2-Methyl-3-Chlorophenyl)-Anthranilic Acid [extracellular space] <-> N-(2-Methyl-3-Chlorophenyl)-Anthranilic Acid [periplasm]. N-(2-Methyl-3-Chlorophenyl)-Anthranilic Acid diffusion extracellular to periplasm, no gene assigned.
- Troglitazone Glucuronide [extracellular space] <-> Troglitazone Glucuronide [periplasm]. Troglitazone Glucuronide diffusion extracellular to periplasm, no gene assigned.
- Troglitazone [extracellular space] <-> Troglitazone [periplasm]. Troglitazone diffusion extracellular to periplasm, no gene assigned.
- Thiamin [extracellular space] <-> Thiamin [periplasm]. Thiamin diffusion extracellular to periplasm, no gene assigned.
- H+ [cytosol] + Thiamin [periplasm] <-> H+ [periplasm] + Thiamin [cytosol]. Thiamine Transport in via Proton Antiport, periplasmatic, no gene assigned.
- L-threonine [extracellular space] <-> L-threonine [periplasm]. L-threonine diffusion extracellular to periplasm, no gene assigned.
- H+ [periplasm] + L-threonine [periplasm] <-> H+ [cytosol] + L-threonine [cytosol]. L-threonine reversible transport via proton symport, periplasmatic, no gene assigned.
- thiomethyl-sulphoxide-conjugate-acetaminophen [extracellular space] <-> thiomethyl-sulphoxide-conjugate-acetaminophen [periplasm]. thiomethyl-sulphoxide-conjugate-acetaminophen diffusion extracellular to periplasm, no gene assigned.
- Thymidine [extracellular space] <-> Thymidine [periplasm]. Thymidine diffusion extracellular to periplasm, no gene assigned.
- H+ [periplasm] + Thymidine [periplasm] <-> H+ [cytosol] + Thymidine [cytosol]. Thymidine Transport in via Proton Symport Reversible, periplasmatic, no gene assigned.
- Tolfenamic Acid 1A [extracellular space] <-> Tolfenamic Acid 1A [periplasm]. Tolfenamic Acid 1A diffusion extracellular to periplasm, no gene assigned.
- Tolfenamic Acid 1B [extracellular space] <-> Tolfenamic Acid 1B [periplasm]. Tolfenamic Acid 1B diffusion extracellular to periplasm, no gene assigned.
- Tolfenamic Acid 1X [extracellular space] <-> Tolfenamic Acid 1X [periplasm]. Tolfenamic Acid 1X diffusion extracellular to periplasm, no gene assigned.
- Tolfenamic Acid 2A [extracellular space] <-> Tolfenamic Acid 2A [periplasm]. Tolfenamic Acid 2A diffusion extracellular to periplasm, no gene assigned.
- Tolfenamic Acid 2 [extracellular space] <-> Tolfenamic Acid 2 [periplasm]. Tolfenamic Acid 2 diffusion extracellular to periplasm, no gene assigned.
- Tolfenamic Acid 3 [extracellular space] <-> Tolfenamic Acid 3 [periplasm]. Tolfenamic Acid 3 diffusion extracellular to periplasm, no gene assigned.
- Tolfenamic Acid 4 [extracellular space] <-> Tolfenamic Acid 4 [periplasm]. Tolfenamic Acid 4 diffusion extracellular to periplasm, no gene assigned.
- N-(2-Hydroxymethyl-3-Chlorophenyl)-Anthranilic Acid [extracellular space] <-> N-(2-Hydroxymethyl-3-Chlorophenyl)-Anthranilic Acid [periplasm]. N-(2-Hydroxymethyl-3-Chlorophenyl)-Anthranilic Acid  diffusion extracellular to periplasm, no gene assigned.
- N-(2-Hydroxymethyl-3-Chloro-4-Hydroxyphenyl)-Anthranilic Acid [extracellular space] <-> N-(2-Hydroxymethyl-3-Chloro-4-Hydroxyphenyl)-Anthranilic Acid [periplasm]. N-(2-Hydroxymethyl-3-Chloro-4-Hydroxyphenyl)-Anthranilic Acid  diffusion extracellular to periplasm, no gene assigned.
- N-(2-Formyl-3-Chlorophenyl) Anthranilic Acid [extracellular space] <-> N-(2-Formyl-3-Chlorophenyl) Anthranilic Acid [periplasm]. N-(2-Formyl-3-Chlorophenyl) Anthranilic Acid  diffusion extracellular to periplasm, no gene assigned.
- Tolfenamic Acid M4A [extracellular space] <-> Tolfenamic Acid M4A [periplasm]. Tolfenamic Acid M4A diffusion extracellular to periplasm, no gene assigned.
- N-(2-Methyl-3- Chloro-4-Hydroxyphenyl)-Anthranilic Acid [extracellular space] <-> N-(2-Methyl-3- Chloro-4-Hydroxyphenyl)-Anthranilic Acid [periplasm]. N-(2-Methyl-3- Chloro-4-Hydroxyphenyl)-Anthranilic Acid  diffusion extracellular to periplasm, no gene assigned.
- Tolfenamic Acid M5A [extracellular space] <-> Tolfenamic Acid M5A [periplasm]. Tolfenamic Acid M5A diffusion extracellular to periplasm, no gene assigned.
- Tolfenamic Acid M5B [extracellular space] <-> Tolfenamic Acid M5B [periplasm]. Tolfenamic Acid M5B diffusion extracellular to periplasm, no gene assigned.
- N-(2-Methyl-3-Chloro-5-Hydroxyphenyl)-Anthranilic Acid [extracellular space] <-> N-(2-Methyl-3-Chloro-5-Hydroxyphenyl)-Anthranilic Acid [periplasm]. N-(2-Methyl-3-Chloro-5-Hydroxyphenyl)-Anthranilic Acid  diffusion extracellular to periplasm, no gene assigned.
- N-(2-Carboxy-3-Chlorophenyl)-Anthranilic Acid [extracellular space] <-> N-(2-Carboxy-3-Chlorophenyl)-Anthranilic Acid [periplasm]. N-(2-Carboxy-3-Chlorophenyl)-Anthranilic Acid  diffusion extracellular to periplasm, no gene assigned.
- N-(2-Methyl-3-Chloro-4-Metoxyphenyl)-Anthranilic Acid [extracellular space] <-> N-(2-Methyl-3-Chloro-4-Metoxyphenyl)-Anthranilic Acid [periplasm]. N-(2-Methyl-3-Chloro-4-Metoxyphenyl)-Anthranilic Acid  diffusion extracellular to periplasm, no gene assigned.
- Tolfenamic Acid [extracellular space] <-> Tolfenamic Acid [periplasm]. Tolfenamic Acid diffusion extracellular to periplasm, no gene assigned.
- Telmisartan Glucuronide [extracellular space] <-> Telmisartan Glucuronide [periplasm]. Telmisartan Glucuronide diffusion extracellular to periplasm, no gene assigned.
- Telmisartan [extracellular space] <-> Telmisartan [periplasm]. Telmisartan diffusion extracellular to periplasm, no gene assigned.
- thiomethyl-conjugate-acetaminophen [extracellular space] <-> thiomethyl-conjugate-acetaminophen [periplasm]. thiomethyl-conjugate-acetaminophen diffusion extracellular to periplasm, no gene assigned.
- Tolcapone N-Acetyl Amino Glucuronide [extracellular space] <-> Tolcapone N-Acetyl Amino Glucuronide [periplasm]. Tolcapone N-Acetyl Amino Glucuronide diffusion extracellular to periplasm, no gene assigned.
- Tolcapone N-Acetyl Amino Metabolite [extracellular space] <-> Tolcapone N-Acetyl Amino Metabolite [periplasm]. Tolcapone N-Acetyl Amino Metabolite diffusion extracellular to periplasm, no gene assigned.
- Tolcapone Amine Glucuronide [extracellular space] <-> Tolcapone Amine Glucuronide [periplasm]. Tolcapone Amine Glucuronide diffusion extracellular to periplasm, no gene assigned.
- Tolcapone Amine Derivative [extracellular space] <-> Tolcapone Amine Derivative [periplasm]. Tolcapone Amine Derivative diffusion extracellular to periplasm, no gene assigned.
- Tolcapone 3-Beta-D-Glucuronide [extracellular space] <-> Tolcapone 3-Beta-D-Glucuronide [periplasm]. Tolcapone 3-Beta-D-Glucuronide diffusion extracellular to periplasm, no gene assigned.
- Tolcapone [extracellular space] <-> Tolcapone [periplasm]. Tolcapone?Ñ?è diffusion extracellular to periplasm, no gene assigned.
- Tempol Hydroxylamine [extracellular space] <-> Tempol Hydroxylamine [periplasm]. Tempol Hydroxylamine diffusion extracellular to periplasm, no gene assigned.
- Tempol 1-O-Glucuronide And 4-O-Glucoside [extracellular space] <-> Tempol 1-O-Glucuronide And 4-O-Glucoside [periplasm]. Tempol 1-O-Glucuronide And 4-O-Glucoside diffusion extracellular to periplasm, no gene assigned.
- Tempol 4-O-Glucuronide [extracellular space] <-> Tempol 4-O-Glucuronide [periplasm]. Tempol 4-O-Glucuronide diffusion extracellular to periplasm, no gene assigned.
- Tempol 4-O-Glucoside [extracellular space] <-> Tempol 4-O-Glucoside [periplasm]. Tempol 4-O-Glucoside diffusion extracellular to periplasm, no gene assigned.
- thiomethyl-sulphoxide-acetaminophen-glucuronide [extracellular space] <-> thiomethyl-sulphoxide-acetaminophen-glucuronide [periplasm]. thiomethyl-sulphoxide-acetaminophen-glucuronide diffusion extracellular to periplasm, no gene assigned.
- thiosulfate(2-) [extracellular space] <-> thiosulfate(2-) [periplasm]. thiosulfate(2-) diffusion extracellular to periplasm, no gene assigned.
- ATP [cytosol] + H2O [cytosol] + thiosulfate(2-) [periplasm] -> ADP [cytosol] + H+ [cytosol] + phosphate [cytosol] + thiosulfate(2-) [cytosol]. thiosulfate transport via ABC system, periplasmatic (EC 3.6.3.25), no gene assigned.
- tetradecanoate (n-C14:0) [extracellular space] <-> tetradecanoate (n-C14:0) [periplasm]. tetradecanoate (n-C14:0) diffusion extracellular to periplasm, no gene assigned.
- H+ [periplasm] + tetradecanoate (n-C14:0) [periplasm] -> H+ [cytosol] + tetradecanoate (n-C14:0) [cytosol]. Tetradecanoate transport via proton symport, periplasmatic, no gene assigned.
- L-tyrosine [extracellular space] <-> L-tyrosine [periplasm]. L-tyrosine diffusion extracellular to periplasm, no gene assigned.
- H+ [periplasm] + L-tyrosine [periplasm] <-> H+ [cytosol] + L-tyrosine [cytosol]. L-tyrosine reversible transport via proton symport, periplasmatic, no gene assigned.
- Uridine [extracellular space] <-> Uridine [periplasm]. Uridine diffusion extracellular to periplasm, no gene assigned.
- H+ [periplasm] + Uridine [periplasm] <-> H+ [cytosol] + Uridine [cytosol]. Uridine Transport in via Proton Symport Reversible, periplasmatic, no gene assigned.
- L-valine [extracellular space] <-> L-valine [periplasm]. L-valine diffusion extracellular to periplasm, no gene assigned.
- H+ [periplasm] + L-valine [periplasm] <-> H+ [cytosol] + L-valine [cytosol]. L-valine reversible transport via proton symport, periplasmatic, no gene assigned.
- aldehydo-D-xylose [extracellular space] <-> aldehydo-D-xylose [periplasm]. aldehydo-D-xylose diffusion extracellular to periplasm, no gene assigned.
- ATP [cytosol] + H2O [cytosol] + aldehydo-D-xylose [periplasm] -> ADP [cytosol] + H+ [cytosol] + phosphate [cytosol] + aldehydo-D-xylose [cytosol]. D-xylose transport via ABC system, periplasmatic, no gene assigned.
- aldehydo-D-xylose [periplasm] <-> aldehydo-D-xylose [cytosol]. D-Xylose Reversible Transport, periplasmatic, no gene assigned.
- Zinc [extracellular space] <-> Zinc [periplasm]. Zinc diffusion extracellular to periplasm, no gene assigned.
- ATP [cytosol] + H2O [cytosol] + Zinc [periplasm] -> ADP [cytosol] + H+ [cytosol] + phosphate [cytosol] + Zinc [cytosol]. zinc transport via ABC system, periplasmatic (EC 3.6.3.5), no gene assigned.